Organism: Homo sapiens
Evidence: text mining, prediction, high-throughput screens or automatic expansion of pathway diagrams; not curated as such by hand

Text-mined or predicted regulation:
1. Transcription factors without a cited paper, each regulates transcription of [this gene product]: CEBPA, CTCF, E2F1, EGR1, ESR1, FOXA1, GATA2, MITF, STAT1, TFAP2C, ZNF263 [PAZAR, DoRothEA confidence D]; ETS1 [ARACNe-GTEx, PAZAR, DoRothEA confidence D]; IKZF1, NFKB1, PRDM1, STAT5B, TERF2 [ReMap, DoRothEA confidence D]; NFKB2, RELB [ARACNe-GTEx, ReMap, DoRothEA confidence C]

Target: BATF3
Identifier: Q9NR55
Protein name: Basic leucine zipper transcriptional factor ATF-like 3